Putrescine biosynthesis via agmatine pathway in Metapseudomonas lalkuanensis

Class: Amine and polyamine biosynthesis. Proteins placed by automatic annotation (unreviewed entries).

Sub-pathway: N-carbamoylputrescine from agmatine
Step 1 of 1: agmatine deiminase (EC 3.5.3.12). Genes: aguA (FXN65_01070, A0A5J6QIP6)
  agmatine + H2O = N-carbamoylputrescine + NH4(+) [RHEA:18037]
